Anaplerotic Reactions in Anaerotignum neopropionicum DSM 3847
Subsystem of EMBL GEMs Anaerotignum neopropionicum DSM 3847, a genome-scale metabolic model of Anaerotignum neopropionicum DSM 3847. It holds 3 reactions and 2 genes.
The model file names no subsystems; reactions are grouped by the subsystem or pathway that their identifiers have in BiGG, VMH, KEGG or MetaCyc, so a group may be only a fragment of its pathway.

reaction | equation | compartment | EC | gene rule | PMID
ME1: Malic enzyme (NAD) | L-Malate + Nicotinamide adenine dinucleotide => CO2 + Nicotinamide adenine dinucleotide - reduced + Pyruvate | cytosol | 1.1.1.39 | WP_066086327.1 | -
ME2: Malic enzyme (NADP) | L-Malate + Nicotinamide adenine dinucleotide phosphate => CO2 + Nicotinamide adenine dinucleotide phosphate - reduced + Pyruvate | cytosol | 1.1.1.40 | WP_066086327.1 | -
PPA: Inorganic diphosphatase | H2O + Diphosphate => H+ + 2 Phosphate | cytosol | 3.6.1.1 | WP_066090994.1 | -

Genes: WP_066086327.1, WP_066090994.1